Organism: Mus musculus (translated from human by orthology)
Evidence: text mining, prediction, high-throughput screens or automatic expansion of pathway diagrams; not curated as such by hand

Text-mined or predicted regulation:
- Transcription factors without a cited paper, each regulates transcription of [this gene product]: Cebpa, Ctcf, Esr1, Foxa1, Hnf4a, Stat1, Tfap2c, Znf263 [PAZAR, DoRothEA confidence D]; Egr1 [HOCOMOCO, PAZAR, DoRothEA confidence C]

Target: Grtp1
Identifier: Q9D3N8
Protein name: Growth hormone-regulated TBC protein 1